XMP biosynthesis via salvage pathway in Falsirhodobacter algicola

Class: Purine metabolism. Proteins placed by automatic annotation (unreviewed entries).

Sub-pathway: XMP from xanthine
Step 1 of 1: xanthine phosphoribosyltransferase (EC 2.4.2.22); hypoxanthine phosphoribosyltransferase (EC 2.4.2.8). Genes: gpt (GR316_02305, A0A8J8MR47)
  XMP + diphosphate = xanthine + 5-phospho-alpha-D-ribose 1-diphosphate [RHEA:10800]
  GMP + diphosphate = guanine + 5-phospho-alpha-D-ribose 1-diphosphate [RHEA:25424]
  IMP + diphosphate = hypoxanthine + 5-phospho-alpha-D-ribose 1-diphosphate [RHEA:17973]
